Glycolysis in Streptomyces olivoverticillatus

Class: Carbohydrate degradation. Proteins placed by automatic annotation (unreviewed entries).

Sub-pathway: D-glyceraldehyde 3-phosphate and glycerone phosphate from D-glucose
Step 2 of 4: glucose-6-phosphate isomerase (EC 5.3.1.9). Genes: pgi (FHS39_002026, A0A7W7PLN5)
  alpha-D-glucose 6-phosphate = beta-D-fructose 6-phosphate [RHEA:11816]
Step 3 of 4: diphosphate--fructose-6-phosphate 1-phosphotransferase (EC 2.7.1.90). Genes: pfp (FHS39_001844, A0A7W7PKW4)
  beta-D-fructose 6-phosphate + diphosphate = beta-D-fructose 1,6-bisphosphate + phosphate + H(+) [RHEA:13613]
Step 3 of 4: 6-phosphofructokinase (EC 2.7.1.11). Genes: pfkA (FHS39_000236, A0A7W7LKA4), pfkA (FHS39_002421, A0A7W7PM28)
  beta-D-fructose 6-phosphate + ATP = beta-D-fructose 1,6-bisphosphate + ADP + H(+) [RHEA:16109]
Step 4 of 4: fructose-bisphosphate aldolase (EC 4.1.2.13). Genes: FHS39_002938 (A0A7W7LPA3)
  beta-D-fructose 1,6-bisphosphate = D-glyceraldehyde 3-phosphate + dihydroxyacetone phosphate [RHEA:14729]

Sub-pathway: D-glyceraldehyde 3-phosphate from glycerone phosphate
Step 1 of 1: triose-phosphate isomerase (EC 5.3.1.1). Genes: tpiA (FHS39_002023, A0A7W7PKA2)
  D-glyceraldehyde 3-phosphate = dihydroxyacetone phosphate [RHEA:18585]

Sub-pathway: pyruvate from D-glyceraldehyde 3-phosphate
Step 2 of 5: phosphoglycerate kinase (EC 2.7.2.3). Genes: pgk (FHS39_002022, A0A7W7LNS2)
  (2R)-3-phosphoglycerate + ATP = (2R)-3-phospho-glyceroyl phosphate + ADP [RHEA:14801]
Step 3 of 5: phosphoglycerate mutase (2,3-diphosphoglycerate-dependent) (EC 5.4.2.11); phosphoglycerate mutase (2,3-diphosphoglycerate-independent) (EC 5.4.2.12). Genes: gpmA (FHS39_000978, A0A7W7PK29)
  (2R)-2-phosphoglycerate = (2R)-3-phosphoglycerate [RHEA:15901]
Step 4 of 5: phosphopyruvate hydratase (EC 4.2.1.11). Genes: eno (FHS39_003851, A0A7W7LS35)
  (2R)-2-phosphoglycerate = phosphoenolpyruvate + H2O [RHEA:10164]
Step 5 of 5: pyruvate kinase (EC 2.7.1.40). Genes: FHS39_000239 (A0A7W7LJJ7), FHS39_001975 (A0A7W7LMS1)
  pyruvate + ATP = phosphoenolpyruvate + ADP + H(+) [RHEA:18157]
